KNAT2 targets
Arabidopsis thaliana, PlantRegMap

Transcription factor gene: AT1G70510

Targets from ChIP-seq or literature (1):
AG
